Organism: Mus musculus (translated from human by orthology)

Regulation collected from pathway and interaction resources:
1. Csnk2a1 (Casein kinase II subunit alpha) acts on [this gene product] [PhosphoSite, iPTMnet; PMID 19324893]
2. [this gene product] ([this gene product]) induces transcription of [this gene product] [ExTRI, NTNU.Curated; PMID 10101294, 12270938, 12655000, 15062550, 21215263, 22874537]
3. Sp1 induces transcription of [this gene product] [FANTOM4, GEREDB, Pavlidis2021, DoRothEA confidence D; PMID 10767553, 11726291]
4. Sp3 (Transcription factor Sp3) induces transcription of [this gene product] [FANTOM4, GEREDB, Pavlidis2021, DoRothEA confidence D; PMID 10767553, 11726291]
5. Foxa2 (Hepatocyte nuclear factor 3-beta) induces transcription of [this gene product] [ExTRI, GEREDB, Pavlidis2021, TFe, DoRothEA confidence A; PMID 10767553]
6. Gata4 (Transcription factor GATA-4) induces transcription of [this gene product] [ExTRI, GEREDB, Pavlidis2021; PMID 10767553]
7. Runx1 induces transcription of [this gene product] [SIGNOR; PMID 28213513]
8. Phosphorylation at Ser164 by Csnk2a1 [PhosphoSite]
9. Phosphorylation at Ser178 by Csnk2a1 [PhosphoSite]
10. Binding partners, no direction known: Efemp2 [HPRD, SPIKE; PMID 16189514, 16713569]; Gata2 [HPRD, SPIKE; PMID 15016828]; Gata6 [HPRD, SPIKE; PMID 15016828]; Jun [HPRD, SPIKE; PMID 11551904]; Krtap10-10 [HuRI, IntAct; PMID 25416956, 32296183]; Krtap10-20 [HuRI, IntAct; PMID 25416956, 32296183]; Krtap10-21 [HuRI, IntAct; PMID 25416956, 32296183]; Krtap10-22 [HuRI, IntAct; PMID 25416956, 32296183]; Krtap10-23 [HuRI, IntAct; PMID 25416956, 32296183]; Krtap10-24 [HuRI, IntAct; PMID 25416956, 32296183]; Krtap10-25 [HuRI, IntAct; PMID 25416956, 32296183]; Krtap10-26 [HuRI, IntAct; PMID 25416956, 32296183]; Krtap10-27 [HuRI, IntAct; PMID 25416956, 32296183]; Krtap10-28 [HuRI, IntAct; PMID 25416956, 32296183]; Krtap10-29 [HuRI, IntAct; PMID 25416956, 32296183]; Krtap10-30 [HuRI, IntAct; PMID 25416956, 32296183]; Krtap10-31 [HuRI, IntAct; PMID 25416956, 32296183]; Krtap10-32 [HuRI, IntAct; PMID 25416956, 32296183]; Krtap10-33 [HuRI, IntAct; PMID 25416956, 32296183]; Krtap10-34 [HuRI, IntAct; PMID 25416956, 32296183]; Krtap10-4 [HuRI, IntAct; PMID 25416956, 32296183]; Krtap4-2 [HPRD, SPIKE; PMID 16189514, 16713569]; Krtap4-24 [HPRD, SPIKE; PMID 16189514, 16713569]; Krtap4-25 [HPRD, SPIKE; PMID 16189514, 16713569]; Krtap4-7 [HPRD, SPIKE; PMID 16189514, 16713569]; Psma3 [HPRD, SPIKE; PMID 12826010]; Tle1 [HPRD, Lit-BM-17, SPIKE; PMID 15187083]

Target: Hhex
Identifier: P43120
Protein name: Hematopoietically-expressed homeobox protein Hhex